# RNA processing > pre-RNA splicing > U2-type-intron-specific major spliceosome > U2 small nuclear ribonucleoprotein particle (snRNP) > splicing factor 3B complex

Organism: Oryza sativa Japonica Group
Source: MapMan bin assignment (MapMan store resource 541)

RNA processing > pre-RNA splicing > U2-type-intron-specific major spliceosome > U2 small nuclear ribonucleoprotein particle (snRNP) > splicing factor 3B complex > component SF3B1/SAP155 (4):
- LOC4328284 (uncharacterized LOC4328284)
- LOC_Os02g04950
- LOC_Os02g05410
- LOC_Os02g27790

RNA processing > pre-RNA splicing > U2-type-intron-specific major spliceosome > U2 small nuclear ribonucleoprotein particle (snRNP) > splicing factor 3B complex > component SF3B2/SAP145 (1):
LOC4331222

RNA processing > pre-RNA splicing > U2-type-intron-specific major spliceosome > U2 small nuclear ribonucleoprotein particle (snRNP) > splicing factor 3B complex > component SF3B3/SAP130 (1):
LOC4328237

RNA processing > pre-RNA splicing > U2-type-intron-specific major spliceosome > U2 small nuclear ribonucleoprotein particle (snRNP) > splicing factor 3B complex > component SF3B4/SAP49 (1):
LOC4348798

RNA processing > pre-RNA splicing > U2-type-intron-specific major spliceosome > U2 small nuclear ribonucleoprotein particle (snRNP) > splicing factor 3B complex > component SF3B5/SAP10 (1):
LOC4345702

RNA processing > pre-RNA splicing > U2-type-intron-specific major spliceosome > U2 small nuclear ribonucleoprotein particle (snRNP) > splicing factor 3B complex > component SF3B6/SAP14a (1):
LOC4334543

RNA processing > pre-RNA splicing > U2-type-intron-specific major spliceosome > U2 small nuclear ribonucleoprotein particle (snRNP) > splicing factor 3B complex > component SF3B7/SAP14b (3):
LOC107277487, LOC4337303, LOC4338563

Identifier: 16.1.1.2.4
Parent bin: RNA processing > pre-RNA splicing > U2-type-intron-specific major spliceosome > U2 small nuclear ribonucleoprotein particle (snRNP)
Child terms with annotated genes: RNA processing > pre-RNA splicing > U2-type-intron-specific major spliceosome > U2 small nuclear ribonucleoprotein particle (snRNP) > splicing factor 3B complex > component SF3B1/SAP155 (4); RNA processing > pre-RNA splicing > U2-type-intron-specific major spliceosome > U2 small nuclear ribonucleoprotein particle (snRNP) > splicing factor 3B complex > component SF3B2/SAP145 (1); RNA processing > pre-RNA splicing > U2-type-intron-specific major spliceosome > U2 small nuclear ribonucleoprotein particle (snRNP) > splicing factor 3B complex > component SF3B3/SAP130 (1); RNA processing > pre-RNA splicing > U2-type-intron-specific major spliceosome > U2 small nuclear ribonucleoprotein particle (snRNP) > splicing factor 3B complex > component SF3B4/SAP49 (1); RNA processing > pre-RNA splicing > U2-type-intron-specific major spliceosome > U2 small nuclear ribonucleoprotein particle (snRNP) > splicing factor 3B complex > component SF3B5/SAP10 (1); RNA processing > pre-RNA splicing > U2-type-intron-specific major spliceosome > U2 small nuclear ribonucleoprotein particle (snRNP) > splicing factor 3B complex > component SF3B6/SAP14a (1); RNA processing > pre-RNA splicing > U2-type-intron-specific major spliceosome > U2 small nuclear ribonucleoprotein particle (snRNP) > splicing factor 3B complex > component SF3B7/SAP14b (3)
